Cationic antimicrobial peptide (CAMP) resistance - Candidatus Nitronauta litoralis
KEGG pathway nli01503
Organism: Candidatus Nitronauta litoralis (Prokaryotes > Bacteria > Nitrospinota > Nitronauta)
Projected from a reference pathway through KEGG orthologs, so not all of it need apply to this organism.
Only part of this genome's gene assignments is listed here.
Class: Human Diseases > Drug resistance: antimicrobial

[Interactions and regulation (reference wiring, genes placed by orthology)]
* G3M70_10100 [acrA] binds G3M70_10095 [acrB].
* lpxA activates KDO2-lipid A.

[Genes]
* lpxA (G3M70_04300): acyl-ACP--UDP-N-acetylglucosamine O-acyltransferase [K00677; EC 2.3.1.129]
* G3M70_13050: hypothetical protein [K01448; EC 3.5.1.28]
* G3M70_10100: efflux RND transporter periplasmic adaptor subunit [K03585]
* G3M70_00145: thioredoxin domain-containing protein [K03673; EC 1.8.4.15]
* G3M70_06810: serine protease [K04771; EC 3.4.21.107]
* G3M70_08725: trypsin-like serine protease [K04771; EC 3.4.21.107]
* G3M70_11270: Do family serine endopeptidase [K04771; EC 3.4.21.107]
* G3M70_12765: DegQ family serine endoprotease [K04771; EC 3.4.21.107]
* G3M70_16375: trypsin-like serine protease [K04771; EC 3.4.21.107]
* G3M70_17090: PDZ domain-containing protein [K04771; EC 3.4.21.107]
* G3M70_17360: trypsin-like peptidase domain-containing protein [K04771; EC 3.4.21.107]
* G3M70_06385: glycosyltransferase [K10012; EC 2.4.2.53]
* G3M70_10095: multidrug efflux RND transporter permease subunit [K18138]
